Organism: Solanum lycopersicum
Source: MapMan bin assignment (PLAZA 5.0)

Genes assigned to this bin (1):
- Solyc03g117490.4

MapMan bin: Lipid metabolism > lipid degradation > glycerol metabolism > glycerol kinase
Identifier: 5.7.4.2
Parent bin: Lipid metabolism > lipid degradation > glycerol metabolism
